LPS core biosynthesis in Photorhabdus asymbiotica subsp. asymbiotica ATCC 43949

Class: Bacterial outer membrane biogenesis. Proteins placed by automatic annotation (unreviewed entries).

Member: ADP-glyceromanno-heptose 6-epimerase (EC 5.1.3.20). Genes: hldD (PAU_04353, C7BT06)
  ADP-D-glycero-beta-D-manno-heptose = ADP-L-glycero-beta-D-manno-heptose [RHEA:17577]
Member: D-glycero-beta-D-manno-heptose 1-phosphate adenylyltransferase (EC 2.7.7.70); D-glycero-beta-D-manno-heptose-7-phosphate kinase (EC 2.7.1.167). Genes: hldE (PAU_03547, C7BKD8)
  D-glycero-beta-D-manno-heptose 1-phosphate + ATP + H(+) = ADP-D-glycero-beta-D-manno-heptose + diphosphate [RHEA:27465]
  D-glycero-beta-D-manno-heptose 7-phosphate + ATP = D-glycero-beta-D-manno-heptose 1,7-bisphosphate + ADP + H(+) [RHEA:27473]
Member: lipid IVA 3-deoxy-D-manno-octulosonic acid transferase (EC 2.4.99.12); (Kdo)-lipid IVA 3-deoxy-D-manno-octulosonic acid transferase (EC 2.4.99.13). Genes: kdtA (PAU_04360, C7BT13)
  lipid IVA (E. coli) + CMP-3-deoxy-beta-D-manno-octulosonate = alpha-Kdo-(2->6)-lipid IVA (E. coli) + CMP + H(+) [RHEA:28066]
  alpha-Kdo-(2->6)-lipid IVA (E. coli) + CMP-3-deoxy-beta-D-manno-octulosonate = alpha-Kdo-(2->4)-alpha-Kdo-(2->6)-lipid IVA (E. coli) + CMP + H(+) [RHEA:28062]
